# Starch and sucrose metabolism - Aliarcobacter cryaerophilus
KEGG pathway acre00500
Organism: Aliarcobacter cryaerophilus (Prokaryotes > Bacteria > Campylobacterota > Aliarcobacter)
Genes are placed on KEGG's reference pathway by orthology. The organism may not use every step.
Class: Metabolism > Carbohydrate metabolism

[Reactions]
- D-Glucose 1-phosphate => UDP-glucose. UTP + D-Glucose 1-phosphate <=> Diphosphate + UDP-glucose (R00289, EC 2.7.7.9). Catalysed by UTP--glucose-1-phosphate uridylyltransferase: galU (ACRYA_0786).
- D-Glucose 1-phosphate <=> D-Glucose 6-phosphate (R08639, EC 5.4.2.2). Catalysed by phosphomannomutase / phosphoglucomutase: ACRYA_0787.
- D-Glucose 6-phosphate <=> D-Fructose 6-phosphate (R00771, EC 5.3.1.9). Catalysed by glucose-6-phosphate isomerase: pgi (ACRYA_0785).
